Organism: Paenibacillus curdlanolyticus YK9. Proteins placed by automatic annotation (unreviewed entries).

Sub-pathway: malonyl-CoA from acetyl-CoA
Step 1 of 1: biotin carboxylase (EC 6.3.4.14). Genes: PaecuDRAFT_3380 (E0ICJ1)
  N(6)-biotinyl-L-lysyl-[protein] + hydrogencarbonate + ATP = N(6)-carboxybiotinyl-L-lysyl-[protein] + ADP + phosphate + H(+) [RHEA:13501]
Step 1 of 1: acetyl-CoA carboxytransferase (EC 2.1.3.15). Genes: accD (PaecuDRAFT_3754, E0IDL3), accA (PaecuDRAFT_3755, E0IDL4)
  N(6)-carboxybiotinyl-L-lysyl-[protein] + acetyl-CoA = N(6)-biotinyl-L-lysyl-[protein] + malonyl-CoA [RHEA:54728]

Pathway: malonyl-CoA biosynthesis (lipid metabolism) in Paenibacillus curdlanolyticus YK9.
